chlorogenic acid biosynthesis II in Minicystis rosea
Subsystem of Minicystis-rosea (paromita98/RECONSTRUCTION-OF-GENOME-SCALE-METABOLIC-MODEL), a genome-scale metabolic model of Minicystis rosea. It holds 6 reactions and 5 genes.

reaction | equation | compartment | EC | gene rule | PMID
4-Coumarate:CoA ligase (AMP-forming) | ATP + CoA + 4-Coumarate → H+ + AMP + PPi + 4-Coumaroyl-CoA | cytosol | 6.2.1.12 | NZ_CP016211_1_5548395_5550164 | -
Caffeate:CoA ligase (AMP-forming) | ATP + CoA + Caffeate → H+ + AMP + PPi + Caffeoyl-CoA | cytosol | 6.2.1.12 | NZ_CP016211_1_5548395_5550164 | -
Ferulate:CoA ligase (AMP-forming) | ATP + CoA + Ferulate → H+ + AMP + PPi + Feruloyl-CoA | cytosol | 6.2.1.12 | NZ_CP016211_1_13304001_13305551 or NZ_CP016211_1_4373717_4372296 or NZ_CP016211_1_5282136_5280625 or NZ_CP016211_1_5548395_5550164 or NZ_CP016211_1_8035431_8036960 | -
Sinapate:CoA ligase (AMP-forming) | ATP + CoA + Sinapate → H+ + AMP + PPi + Sinapoyl-CoA | cytosol | 6.2.1.12 | NZ_CP016211_1_5548395_5550164 | -
trans-Cinnamate:CoA ligase (AMP-forming) | ATP + CoA + (E)-Cinnamate → H+ + AMP + PPi + Cinnamoyl-CoA | cytosol | 6.2.1.12 | NZ_CP016211_1_5548395_5550164 | -
4-coumarate:CoA ligase (AMP-forming) | ATP + CoA + 5-Hydroxyferulate → AMP + PPi + 5-Hydroxyferuloyl-CoA | cytosol | 6.2.1.12 | NZ_CP016211_1_5548395_5550164 | -